MapMan bin: Multi-process regulation > phosphatidylinositol and inositol phosphate system > biosynthesis > phosphatidylinositol kinase activities > phosphatidylinositol 4-kinase (PI4K-gamma)
Species: Physcomitrium patens
Database: MapMan bin assignment (MapMan store resource 542)
Identifier: 27.6.1.4.5
Parent bin: Multi-process regulation > phosphatidylinositol and inositol phosphate system > biosynthesis > phosphatidylinositol kinase activities

Genes assigned to this bin (4):
pp3c10_12670v3.1, pp3c15_16610v3.1, pp3c3_15340v3.1, pp3c9_16810v3.1
